# Insulin receptor substrate 2 (Insulin receptor substrate 1, chico, UniProt Q9U4G2)

Organism: Drosophila melanogaster

## Function
Activates phosphatidylinositol 3-kinase when bound to the regulatory p85 subunit (By similarity). May mediate the control of various cellular processes by insulin-like peptides. When phosphorylated by the insulin receptor binds specifically to various cellular proteins containing SH2 domains. Involved in control of cell proliferation, cell size, and body and organ growth throughout development. Also has a role in a signaling pathway controlling the physiological response required to endure periods of low nutrient conditions. Insulin/insulin-like growth factor (IGF) signaling pathway has a role in regulating aging and is necessary in the ovary for vitellogenic maturation.